Organism: Pseudoroseicyclus aestuarii. Proteins placed by automatic annotation (unreviewed entries).

Sub-pathway: GMP from XMP (L-Gln route)
Step 1 of 1: GMP synthase (glutamine-hydrolyzing) (EC 6.3.5.2). Genes: guaA (DFP88_101858, A0A318SW70)
  XMP + L-glutamine + ATP + H2O = GMP + L-glutamate + AMP + diphosphate + 2 H(+) [RHEA:11680]

Pathway: GMP biosynthesis (purine metabolism) in Pseudoroseicyclus aestuarii.
